Lipid IV(A) biosynthesis in Sediminicola luteus

Class: Glycolipid biosynthesis. Proteins placed by automatic annotation (unreviewed entries).

Sub-pathway: lipid IV(A) from (3R)-3-hydroxytetradecanoyl-[acyl-carrier-protein] and UDP-N-acetyl-alpha-D-glucosamine
Step 2 of 6: UDP-3-O-acyl-N-acetylglucosamine deacetylase (EC 3.5.1.108); 3-hydroxyacyl-[acyl-carrier-protein] dehydratase (EC 4.2.1.59). Genes: fabZ (B7P33_11955, A0A2A4G6A6)
  a UDP-3-O-[(3R)-3-hydroxyacyl]-N-acetyl-alpha-D-glucosamine + H2O = a UDP-3-O-[(3R)-3-hydroxyacyl]-alpha-D-glucosamine + acetate [RHEA:67816]
  a (3R)-hydroxyacyl-[ACP] = a (2E)-enoyl-[ACP] + H2O [RHEA:13097]
Step 6 of 6: tetraacyldisaccharide 4'-kinase (EC 2.7.1.130). Genes: lpxK (B7P33_14705, A0A2A4G649)
  a lipid A disaccharide + ATP = a lipid IVA + ADP + H(+) [RHEA:67840]
